Organism: Punica granatum
Source: MapMan bin assignment (PLAZA 5.0)

Movement (8):
PGR004G0841, PGR004G1944, PGR031G0393, PGR042G0933, PGR044G1392, PGR102G0817, PGR142G1704, PGR147G0003

Tobamovirus multiplication (11):
PGR042G3462, PGR042G1230, PGR042G1674, PGR031G2208, PGR031G1994, PGR142G3578, PGR042G3039, PGR102G0589, PGR042G3163, PGR042G2539, PGR004G1303

Infection (2):
PGR142G3968, PGR083G2608

MapMan bin: External stimuli response > virus
Identifier: 26.11
Parent bin: External stimuli response
Child terms with annotated genes: External stimuli response > virus > virus movement (8); External stimuli response > virus > tobamovirus multiplication (11); External stimuli response > virus > virus infection (2)
